One subsystem of EMBL GEMs Leptolyngbya boryana dg5, a genome-scale metabolic model of Leptolyngbya boryana dg5: 4 reactions and 1 gene.
The model file names no subsystems; reactions are grouped by the subsystem or pathway that their identifiers have in BiGG, VMH, KEGG or MetaCyc, so a group may be only a fragment of its pathway.

1. 3 Hydroxyacyl ACPCoA Transacylase
   (R)-3-Hydroxytetradecanoyl-[acyl-carrier protein] + CoA <-> Acyl carrier protein + (R)-3-hydroxytetradecanoyl-coa  (cytosol)

2. 3 Hydroxyacyl ACPCoA Transacylase
   (R)-3-Hydroxyoctanoyl-[acyl-carrier protein] + CoA <-> Acyl carrier protein + (R)-Hydroxyoctanoyl-CoA  (cytosol)

3. 3R  3 Hydroxyacyl CoANADP oxidoreductase, EC 1.1.1.36
   3-Oxooctanoyl-CoA + H+ + NADPH <-> NADP+ + (R)-Hydroxyoctanoyl-CoA  (cytosol)
   Genes: WP_017290771.1

4. 3R  3 Hydroxyacyl CoANADP oxidoreductase, EC 1.1.1.36
   3-Oxotetradecanoyl-CoA + H+ + NADPH <-> NADP+ + (R)-3-hydroxytetradecanoyl-coa  (cytosol)
   Genes: WP_017290771.1

Subsystem: PHAs Metabolism